Organism: Rattus norvegicus (translated from human by orthology)

Regulation collected from pathway and interaction resources:
A0A0G2JSI8 regulates transcription of [this gene product] [HTRIdb; PMID 20610535]
Binding partners, no direction known: Agtrap [HINT, HuRI, IntAct; PMID 25910212, 25416956, 31515488, 32296183]; Cmtm5 [HINT, HuRI, IntAct; PMID 25910212, 25416956, 31515488, 32296183]

Target: A0A8I5YC26
Identifier: A0A8I5YC26